lncRNA-mediated mechanisms of therapeutic resistance
Danio rerio pathway, WikiPathways WP3672
This pathway was inferred from Homo sapiens pathway WP3672.gpml (WP3672_r123394) with a 83.0% conversion rate.
Classified as: cancer pathway; long non-coding RNA pathway; hepatocellular carcinoma; antineoplastic drug pathway

LncRNA-mediated mechanisms of therapeutic resistance. Mechanisms of tumor cell resistance to chemotherapy or hypoxia involving lncRNA include modulation of drug transporters and elimination, survival signaling pathways, cell cycle progression and DNA repair, sensitization to apoptosis, and modulation of intercellular communication mediated by extracellular vesicles.

This pathway is based on Fig 6 from Parasramka et al: http://www.ncbi.nlm.nih.gov/pubmed/27013343

Proteins on this pathway have targeted assays available via the [https://assays.cancer.gov/available_assays?wp_id=WP3672 CPTAC Assay Portal]

Steps of the pathway (the order is not curated; it follows the arrows of the diagram):
1. AK126698 RNA inhibits MRUL RNA
2. MRUL RNA leads to P-gp
3. P-gp leads to Impaired drug expulsion (dashed line)
4. P-gp leads to Drug-resistant cancer cells
5. UCA1 RNA leads to wnt6b
6. HOTAIR RNA inhibits cdkn1a
7. cdkn1a leads to [G0/G1 cell cycle arrest]
8. MEG3 RNA inhibits tp53
9. MEG3 RNA leads to bcl2l1
10. linc-VLDLR RNA leads to EV linc-VLDLR RNA
11. linc-RoR RNA leads to EV linc-RoR RNA
12. (bcl2l1, tp53) leads to [Cell proliferation] (dashed line)
13. (bcl2l1, tp53) inhibits [Apoptosis] (dashed line)
14. Transporter expression leads to Cell survival
15. hif1ab leads to Cell survival

Gene products (13): wnt6b, hif1ab, MEG3, linc-RoR, HOTAIR, AK126698, linc-VLDLR, UCA1, bcl2l1, tp53, cdkn1a, EV linc-RoR, EV linc-VLDLR

Linked pathways: G0/G1 cell cycle arrest; Apoptosis; Cell proliferation
Diagram labels: Chemotherapy; Hypoxia; HCC cells; EVs; Recipient cells
References:
- Parasramka MA et al. (2016) Long non-coding RNAs as novel targets for therapy in hepatocellular carcinoma. Pharmacol Ther. PMID 27013343